A KEGG organism pathway
Organism: Aureococcus anophagefferens (Eukaryotes > Protists > Stramenopiles > Pelagophytes)
Derived from the reference map by orthology, which does not show that the pathway is active here.

[Reactions]
GM1 => GM2. GM1 + H2O <=> GM2 + D-Galactose (R06010, EC 3.2.1.23). Catalysed by beta-galactosidase: AURANDRAFT_31836.
GM2 => GM3. GM2 + H2O <=> GM3 + N-Acetyl-D-galactosamine (R06004, EC 3.2.1.52). Catalysed by hexosaminidase: AURANDRAFT_22021, NAG1 (AURANDRAFT_22610), NAG4 (AURANDRAFT_24518), G2 (AURANDRAFT_28648), G3 (AURANDRAFT_61037), AURANDRAFT_65096.

[Other genes on the map]
AURANDRAFT_71217: hypothetical protein [K03372; EC 2.3.1.-]

The pathway described above: Glycosphingolipid biosynthesis - ganglio series - Aureococcus anophagefferens
KEGG pathway aaf00604
Class: Metabolism > Glycan biosynthesis and metabolism
